Serotonin biosynthesis in Temnothorax curvispinosus

Class: Aromatic compound metabolism. Proteins placed by automatic annotation (unreviewed entries).

Sub-pathway: serotonin from L-tryptophan
Step 1 of 2: tryptophan 5-monooxygenase (EC 1.14.16.4). Genes: LOC112467293 (A0A6J1RA71)
  (6R)-L-erythro-5,6,7,8-tetrahydrobiopterin + L-tryptophan + O2 = 5-hydroxy-L-tryptophan + (4aS,6R)-4a-hydroxy-L-erythro-5,6,7,8-tetrahydrobiopterin [RHEA:16709]
